One subsystem of Gut microbiome atlas model msp_1400, a genome-scale metabolic model of unclassified Catabacter (metagenomic species pangenome msp_1400): 7 reactions.
The model file names no subsystems; reactions are grouped by the subsystem or pathway that their identifiers have in BiGG, VMH, KEGG or MetaCyc, so a group may be only a fragment of its pathway.

1. 1,4-alpha-D-Glucan:orthophosphate alpha-D-glucosyltransferase, EC 2.4.1.1
   Phosphate + H+ + Starch <-> Glucose-1-phosphate + Amylose  (cytosol)

2. ATP:alpha-D-glucose-1-phosphate adenyltransferase, EC 2.7.7.27
   ATP + Glucose-1-phosphate <-> PPi + ADPglucose  (cytosol)

3. 1,4-alpha-D-Glucan maltohydrolase, EC 3.2.1.2
   Starch -> 4 D-Glucose + Maltose  (cytosol)

4. Amylomaltase (maltotriose), EC 2.4.1.25
   Maltose + Amylotriose <-> D-Glucose + Maltotetraose  (cytosol)

5. Amylomaltase (maltotetraose), EC 2.4.1.25
   Maltose + Maltotetraose <-> D-Glucose + Maltopentaose  (cytosol)

6. Amylomaltase (maltopentaose), EC 2.4.1.25
   Maltose + Maltopentaose <-> D-Glucose + Maltohexaose  (cytosol)

7. alpha-D-Glucoside glucohydrolase, EC 3.2.1.20
   H2O + Maltose -> 2 D-Glucose  (cytosol)

Subsystem: Starch and sucrose metabolism